Regulon: Pbr019653.1 targets
Species: Pyrus bretschneideri
Database: PlantRegMap
Method: promoter scan with the factor's binding motif, no further support

Genes with the motif in their promoter (174):
Pbr000526.1, Pbr000622.1, Pbr000926.1, Pbr001393.3, Pbr001843.1, Pbr002135.1, Pbr002541.1, Pbr002622.1, Pbr002681.1, Pbr002733.1, Pbr002792.1, Pbr002795.1, Pbr002865.1, Pbr003218.1, Pbr003575.1, Pbr003951.2, Pbr004189.1, Pbr004262.1, Pbr004406.1, Pbr004445.1, Pbr004676.1, Pbr004856.1, Pbr005209.1, Pbr005341.1, Pbr005813.1,
Pbr006519.1, Pbr006557.1, Pbr006976.1, Pbr007023.1, Pbr007452.1, Pbr007608.1, Pbr007673.1, Pbr007713.1, Pbr007903.1, Pbr008111.1, Pbr008714.1, Pbr008858.1, Pbr009195.1, Pbr009267.1, Pbr009646.1, Pbr009936.1, Pbr010084.1, Pbr010176.1, Pbr010229.1, Pbr010278.1, Pbr010574.1, Pbr010873.1, Pbr011075.1, Pbr011151.1, Pbr011538.1,
Pbr011624.1, Pbr011931.1, Pbr011943.1, Pbr012223.1, Pbr012265.1, Pbr012452.1, Pbr012487.1, Pbr012729.1, Pbr013079.1, Pbr013115.1, Pbr013506.1, Pbr013657.1, Pbr014410.1, Pbr015173.1, Pbr015932.1, Pbr015938.1, Pbr015953.1, Pbr016207.1, Pbr016629.1, Pbr016904.1, Pbr016999.1, Pbr017199.1, Pbr017314.1, Pbr018194.1, Pbr018566.1,
Pbr018578.1, Pbr018757.1, Pbr018987.1, Pbr019306.1, Pbr019454.1, Pbr019690.1, Pbr021033.1, Pbr021412.1, Pbr021651.1, Pbr021735.1, Pbr021949.1, Pbr022202.1, Pbr022734.1, Pbr023035.1, Pbr023217.1, Pbr024149.1, Pbr024482.1, Pbr024523.1, Pbr024713.1, Pbr024746.1, Pbr025219.1, Pbr025236.1, Pbr026625.1, Pbr026645.1, Pbr027127.1,
Pbr027339.1, Pbr027818.1, Pbr027977.1, Pbr028153.1, Pbr028502.1, Pbr028527.1, Pbr028718.1, Pbr028787.1, Pbr028829.1, Pbr028936.1, Pbr029039.1, Pbr029122.1, Pbr029266.1, Pbr029615.1, Pbr029808.1, Pbr030623.1, Pbr030933.1, Pbr031491.1, Pbr031520.1, Pbr031569.1, Pbr031689.1, Pbr031991.1, Pbr032314.1, Pbr032413.2, Pbr032585.3,
Pbr032812.1, Pbr033022.1, Pbr033327.1, Pbr033328.1, Pbr033909.1, Pbr033945.1, Pbr033971.1, Pbr034016.1, Pbr034049.1, Pbr034143.1, Pbr034992.1, Pbr035017.1, Pbr035191.1, Pbr035223.1, Pbr035923.1, Pbr036076.2, Pbr036257.1, Pbr036331.1, Pbr036448.1, Pbr036612.1, Pbr036762.1, Pbr037733.1, Pbr038127.1, Pbr038163.1, Pbr038169.1,
Pbr038565.1, Pbr038629.1, Pbr038707.1, Pbr039103.1, Pbr039260.1, Pbr039350.1, Pbr039766.1, Pbr040277.1, Pbr040695.1, Pbr040713.1, Pbr040741.1, Pbr040757.1, Pbr041172.1, Pbr041213.1, Pbr041474.1, Pbr041480.1, Pbr042223.1, Pbr042395.2, Pbr042655.1, Pbr042663.1, Pbr042678.1, Pbr042773.1, Pbr042868.1, Pbr042885.1
